beta-Alanine metabolism in Naumovozyma castellii
Subsystem of ecModel_batch (Yeast-Species-GEMs, ec_Naumovozyma_castellii_GEM), a genome-scale metabolic model of Naumovozyma castellii. It holds 18 reactions and 12 genes.

1. aldehyde dehydrogenase (acetaldehyde, NADP) (r_0173), EC 1.2.1.4
   acetaldehyde + H2O + NADP(+) => acetate + 2 H+ + NADPH  (cytoplasm)
   Genes: ALD6 [YPL061W]

2. aldehyde dehydrogenase (acetylaldehyde, NAD) (r_0174), EC 1.2.1.5
   acetaldehyde + H2O + NAD => acetate + 2 H+ + NADH  (mitochondrion)
   Genes: ALD4 [YOR374W]

3. aldehyde dehydrogenase (acetylaldehyde, NADP) (r_0175), EC 1.2.1.5
   acetaldehyde + H2O + NADP(+) => acetate + 2 H+ + NADPH  (mitochondrion)
   Genes: ALD5 [G0VCK2_NAUCC] or ALD4 [YOR374W]

4. aldehyde dehydrogenase (indole-3-acetaldehyde, NAD) (r_0176), EC 1.2.1.5
   H2O + indol-3-ylacetaldehyde + NAD => 2 H+ + indole-3-acetate + NADH  (mitochondrion)
   Genes: ALD4 [YOR374W]

5. aldehyde dehydrogenase (indole-3-acetaldehyde, NADP) (r_0177), EC 1.2.1.4
   H2O + indol-3-ylacetaldehyde + NADP(+) => 2 H+ + indole-3-acetate + NADPH  (cytoplasm)
   Genes: ALD6 [YPL061W]

6. aldehyde dehydrogenase (indole-3-acetaldehyde, NADP) (r_0178), EC 1.2.1.5
   H2O + indol-3-ylacetaldehyde + NADP(+) => 2 H+ + indole-3-acetate + NADPH  (mitochondrion)
   Genes: ALD5 [G0VCK2_NAUCC] or ALD4 [YOR374W]

7. aldehyde dehydrogenase (phenylacetaldehyde, NAD) (r_0185), EC 1.2.1.3
   H2O + NAD + phenylacetaldehyde => 2 H+ + NADH + phenylacetic acid  (cytoplasm)
   Genes: ALD3 [YMR169C] or ALD2 [G0VDN2_NAUCC]

8. Aminobutyraldehyde dehydrogenase (r_0201), EC 1.2.1.5
   4-aminobutanal + H2O + NAD => gamma-aminobutyrate + 2 H+ + NADH  (mitochondrion)
   Genes: ALD4 [YOR374W]

9. poylamine oxidase (r_0936), EC 1.5.3.17
   H2O + N(1)-acetylspermine + oxygen => 3-aminopropanal + hydrogen peroxide + N(1)-acetylspermidine  (cytoplasm)
   Genes: FMS1 [G0V8N2_NAUCC]

10. aldehyde dehydrogenase (3-aminopropanal, NAD) (r_0172), EC 1.2.1.3
   3-aminopropanal + H2O + NAD => beta-alanine + 2 H+ + NADH  (cytoplasm)
   Genes: HFD1 [G0VGL4_NAUCC] or ALD3 [YMR169C] or ALD2 [G0VDN2_NAUCC]

11. pantothenate synthase (r_0843), EC 6.3.2.1
   (R)-pantoate + ATP + beta-alanine => (R)-pantothenate + AMP + diphosphate + H+  (cytoplasm)
   Genes: PAN6 [YIL145C]

12. polyamine oxidase (r_0929), EC 1.5.3.17
   H2O + N(1)-acetylspermidine + oxygen => 3-aminopropanal + hydrogen peroxide + N-acetylputrescine  (cytoplasm)
   Genes: FMS1 [G0V8N2_NAUCC]

13. spermidine synthase (r_1001), EC 2.5.1.16
   putrescine + S-adenosylmethioninamine => 5'-S-methyl-5'-thioadenosine + H+ + spermidine  (cytoplasm)
   Genes: SPE3 [G0VJU5_NAUCC]

14. spermine synthase (r_1002), EC 2.5.1.22
   S-adenosylmethioninamine + spermidine => 5'-S-methyl-5'-thioadenosine + H+ + spermine  (cytoplasm)
   Genes: SPE4 [G0VCU1_NAUCC]

15. poylamine oxidase (r_0937), EC 1.5.3.17
   H2O + oxygen + spermine => 3-aminopropanal + hydrogen peroxide + spermidine  (cytoplasm)
   Genes: FMS1 [G0V8N2_NAUCC]

16. acetaldehyde dehydrogenase (r_2116), EC 1.2.1.3
   acetaldehyde + H2O + NAD => acetate + H+ + NADH  (cytoplasm)
   Genes: HFD1 [G0VGL4_NAUCC] or ALD2 [G0VDN2_NAUCC] or ALD5 [G0VCK2_NAUCC] or ALD4 [YOR374W]

17. 4-aminobutyrate transaminase (r_0068), EC 2.6.1.19
   2-oxoglutarate + gamma-aminobutyrate => L-glutamate + succinic semialdehyde  (cytoplasm)
   Genes: UGA1 [G0V5L3_NAUCC]

18. glutamate decarboxylase (r_0469), EC 4.1.1.15
   H+ + L-glutamate => carbon dioxide + gamma-aminobutyrate  (cytoplasm)
   Genes: GAD1 [G0VC50_NAUCC]

Genes: UGA1, HFD1, ALD3, ALD2, ALD6, ALD4, ALD5, GAD1, PAN6, FMS1, SPE3, SPE4